# Amino acid metabolism > degradation > aromatic amino acid > tyrosine

Organism: Setaria italica
Source: MapMan bin assignment (PLAZA 5.0)

Amino acid metabolism > degradation > aromatic amino acid > tyrosine > tyrosine aminotransferase (TAT) (8):
Seita.8G150700, Seita.8G149600, Seita.1G137500, Seita.4G160500, Seita.1G136300, Seita.8G214400, Seita.4G157000, Seita.1G136500

Amino acid metabolism > degradation > aromatic amino acid > tyrosine > homogentisate dioxygenase (1):
Seita.4G001900

Amino acid metabolism > degradation > aromatic amino acid > tyrosine > maleylacetoacetate isomerase (5):
Seita.1G199000, Seita.3G096900, Seita.3G097000, Seita.3G097200, Seita.8G079100

Amino acid metabolism > degradation > aromatic amino acid > tyrosine > fumarylacetoacetate hydrolase (FAH) (1):
Seita.1G049000

Identifier: 4.2.8.4
Parent bin: Amino acid metabolism > degradation > aromatic amino acid
Child terms with annotated genes: Amino acid metabolism > degradation > aromatic amino acid > tyrosine > tyrosine aminotransferase (TAT) (8); Amino acid metabolism > degradation > aromatic amino acid > tyrosine > homogentisate dioxygenase (1); Amino acid metabolism > degradation > aromatic amino acid > tyrosine > maleylacetoacetate isomerase (5); Amino acid metabolism > degradation > aromatic amino acid > tyrosine > fumarylacetoacetate hydrolase (FAH) (1)
